# Carbon fixation in photosynthetic organisms - Serpula lacrymans
KEGG pathway sla00710
Organism: Serpula lacrymans (Eukaryotes > Fungi > Basidiomycetes > Agaricomycetes)
The steps and any description are KEGG's general ones. This genome's genes are matched to them by orthology.
Only part of this genome's gene assignments is listed here.
Class: Metabolism > Energy metabolism

[Reductive pentose phosphate cycle (Calvin cycle) (module M00165, partly present)]
1) CO2 + D-Ribulose 1,5-bisphosphate => 3-Phospho-D-glycerate. Reaction R00024.
2) 3-Phospho-D-glycerate => 3-Phospho-D-glyceroyl phosphate. ATP + 3-Phospho-D-glycerate <=> ADP + 3-Phospho-D-glyceroyl phosphate (R01512, EC 2.7.2.3). Catalysed by phosphoglycerate kinase: SERLADRAFT_474052.
3) 3-Phospho-D-glyceroyl phosphate => D-Glyceraldehyde 3-phosphate. D-Glyceraldehyde 3-phosphate + Orthophosphate + NAD+ <=> 3-Phospho-D-glyceroyl phosphate + NADH + H+ (R01061, EC 1.2.1.12). Catalysed by glyceraldehyde 3-phosphate dehydrogenase (phosphorylating): SERLADRAFT_477980.
4) D-Glyceraldehyde 3-phosphate <=> Glycerone phosphate (R01015, EC 5.3.1.1). Catalysed by triosephosphate isomerase (TIM): SERLADRAFT_478706.
5) D-Glyceraldehyde 3-phosphate + Glycerone phosphate => D-Fructose 1,6-bisphosphate. D-Fructose 1,6-bisphosphate <=> Glycerone phosphate + D-Glyceraldehyde 3-phosphate (R01068, EC 4.1.2.13). Catalysed by fructose-bisphosphate aldolase, class I: SERLADRAFT_439223; fructose-bisphosphate aldolase, class II: SERLADRAFT_381350, SERLADRAFT_454436, SERLADRAFT_459706.
6) D-Fructose 1,6-bisphosphate => D-Fructose 6-phosphate. D-Fructose 1,6-bisphosphate + H2O <=> D-Fructose 6-phosphate + Orthophosphate (R00762, EC 3.1.3.11). Catalysed by fructose-1,6-bisphosphatase I: SERLADRAFT_480646.
7) D-Fructose 6-phosphate + D-Glyceraldehyde 3-phosphate <=> D-Erythrose 4-phosphate + D-Xylulose 5-phosphate (R01067, EC 2.2.1.1). Catalysed by transketolase: SERLADRAFT_357428.
8) D-Erythrose 4-phosphate + Glycerone phosphate => Sedoheptulose 1,7-bisphosphate. Sedoheptulose 1,7-bisphosphate <=> Glycerone phosphate + D-Erythrose 4-phosphate (R01829, EC 4.1.2.13). Catalysed by fructose-bisphosphate aldolase, class I: SERLADRAFT_439223; fructose-bisphosphate aldolase, class II: SERLADRAFT_381350, SERLADRAFT_454436, SERLADRAFT_459706.
9) From the product of step 7: D-Erythrose 4-phosphate + D-Fructose 6-phosphate => Sedoheptulose 7-phosphate + D-Glyceraldehyde 3-phosphate. Sedoheptulose 7-phosphate + D-Glyceraldehyde 3-phosphate <=> D-Erythrose 4-phosphate + D-Fructose 6-phosphate (R08575, EC 2.2.1.2). Catalysed by transaldolase: SERLADRAFT_358419, SERLADRAFT_433177.
10) From the product of step 8: Sedoheptulose 1,7-bisphosphate => Sedoheptulose 7-phosphate. Reaction R01845.
11) Sedoheptulose 7-phosphate + D-Glyceraldehyde 3-phosphate <=> D-Ribose 5-phosphate + D-Xylulose 5-phosphate (R01641, EC 2.2.1.1). Catalysed by transketolase: SERLADRAFT_357428.
12) D-Ribose 5-phosphate <=> D-Ribulose 5-phosphate (R01056, EC 5.3.1.6). Catalysed by ribose 5-phosphate isomerase A: SERLADRAFT_401193.
13) From the product of step 11: D-Xylulose 5-phosphate => D-Ribulose 5-phosphate. Reaction R01529.
14) D-Ribulose 5-phosphate => D-Ribulose 1,5-bisphosphate. Reaction R01523.

[C4-dicarboxylic acid cycle, phosphoenolpyruvate carboxykinase type (module M00170, partly present)]
1) Phosphoenolpyruvate => Oxaloacetate. Reaction R00345.
2) Oxaloacetate <=> L-Aspartate. L-Aspartate + 2-Oxoglutarate <=> Oxaloacetate + L-Glutamate (R00355, EC 2.6.1.1). Catalysed by aspartate aminotransferase, cytoplasmic: SERLADRAFT_475342; aspartate aminotransferase, mitochondrial: SERLADRAFT_449644.
3) L-Aspartate <=> Oxaloacetate. Reaction R00355 (SERLADRAFT_475342, SERLADRAFT_449644), as in step 2 of module M00170.
4) Oxaloacetate => Phosphoenolpyruvate. ATP + Oxaloacetate <=> ADP + Phosphoenolpyruvate + CO2 (R00341, EC 4.1.1.49). Catalysed by phosphoenolpyruvate carboxykinase (ATP): SERLADRAFT_355562.

[Further reactions]
- Oxaloacetate => (S)-Malate. (S)-Malate + NAD+ <=> Oxaloacetate + NADH + H+ (R00342, EC 1.1.1.37). Catalysed by malate dehydrogenase: SERLADRAFT_364386, SERLADRAFT_477934.
- Pyruvate <=> L-Alanine. L-Alanine + 2-Oxoglutarate <=> Pyruvate + L-Glutamate (R00258, EC 2.6.1.2). Catalysed by alanine transaminase: SERLADRAFT_463910.
- (S)-Malate <=> Pyruvate + CO2. (S)-Malate + NADP+ <=> Pyruvate + CO2 + NADPH + H+ (R00216, EC 1.1.1.40). Catalysed by malate dehydrogenase (oxaloacetate-decarboxylating)(NADP+): SERLADRAFT_359663, SERLADRAFT_450272.
